Organism: Xenopus tropicalis

Ligands in cell-cell communication lists:
1. c4bpa: listed by ConnectomeDB2025; inferred from the human pair; PMID 12818164
2. cd40lg: listed by ConnectomeDB2025; inferred from the human pair; PMID 1374165, 24189063, 7516405, 7543281
3. lgals9: listed by ConnectomeDB2025; inferred from the human pair; PMID 22685601

Receptor: cd40